Organism: Mycobacterium shinjukuense. Proteins placed by automatic annotation (unreviewed entries).

Other members. Genes: aftA (MSHI_34020, A0A7I7MTS6)

Pathway: cell wall polysaccharide biosynthesis (cell wall biogenesis) in Mycobacterium shinjukuense.
